Haecon_GEMv04 (haecon-GEM): Purine metabolism
Organism: Haemonchus contortus
96 reactions and 53 genes.

1. ADP phosphohydrolase (MAR03998), EC 3.6.1.5, 3.6.1.6
   ADP + H2O → AMP + H+ + Pi  (cytosol)
   Genes: V3C99_002598 or V3C99_004584 or V3C99_017760
   Evidence: PMID 11278936

2. ATP diphosphate-lyase (cyclizing (MAR04000), EC 4.6.1.1, 4.6.1.2
   ATP → cAMP + PPi  (cytosol)
   Genes: ((V3C99_000895 or V3C99_017612) and V3C99_017982) or V3C99_002110 or V3C99_002756 or V3C99_006084
   Evidence: PMID 10966920, 15659711

3. adenosine 3',5'-phosphate 5'-nucleotidohydrolase (MAR04014), EC 3.1.4.17
   cAMP + H2O → AMP + H+  (cytosol)
   Genes: V3C99_003274 or V3C99_004043 or V3C99_006014 or V3C99_013385
   Evidence: PMID 10441464, 11368177, 14604994, 17324123, 3007144

4. ATP:AMP phosphotransferase (MAR04002), EC 2.7.4.3
   2 ADP ⇌ AMP + ATP  (cytosol)
   Genes: V3C99_006326
   Evidence: PMID 16798851, 1969292, 211388, 6182143, 6244157

5. ATP:AMP phosphotransferase (MAR04004), EC 2.7.4.3
   2 ADP ⇌ AMP + ATP  (mitochondria)
   Genes: V3C99_006326
   Evidence: PMID 16798851, 1969292, 211388, 6182143, 6244157

6. adenosine 5'-monophosphate phosphohydrolase (MAR04010), EC 3.1.3.5
   AMP + H2O → adenosine + Pi  (cytosol)
   Genes: V3C99_005535 or V3C99_017395
   Evidence: PMID 1550832

7. ATP:adenosine 5'-phosphotransferase (MAR04012), EC 2.7.1.20, 2.7.1.74
   adenosine + ATP → ADP + AMP + H+  (cytosol)
   Genes: V3C99_010370
   Evidence: PMID 132087, 3030413, 6315069

8. Adenosine aminohydrolase (MAR04481), EC 3.5.4.4
   adenosine + H2O → inosine + NH3  (cytosol)
   Genes: V3C99_009733
   Evidence: PMID 15016824

9. inosine:phosphate alpha-D-ribosyltransferase (MAR04574), EC 2.4.2.1
   inosine + Pi ⇌ hypoxanthine + ribose-1-phosphate  (cytosol)
   Genes: V3C99_008499
   Evidence: PMID 2301, 37803

10. IMP:diphosphate phospho-D-ribosyltransferase (MAR04418), EC 2.4.2.8
   hypoxanthine + PRPP → IMP + PPi  (cytosol)
   Genes: V3C99_006030
   Evidence: PMID 16861950

11. IMP 1,2-hydrolase (decyclizing) (MAR04038), EC 3.5.4.10
   FAICAR ⇌ H2O + IMP  (cytosol)
   Genes: V3C99_008957
   Evidence: PMID 8567683, 9332377

12. IMP:NAD+ oxidoreductase (MAR04040), EC 1.1.1.205
   H2O + IMP + NAD+ → H+ + NADH + xanthosine-5-phosphate  (cytosol)
   Genes: V3C99_009482
   Evidence: PMID 4371273

13. Xanthosine-5'-phosphate:L-glutamine amido-ligase (AMP-forming) (MAR04046), EC 6.3.5.2
   ATP + glutamine + H2O + xanthosine-5-phosphate → AMP + glutamate + GMP + 2 H+ + PPi  (cytosol)
   Genes: V3C99_013359
   Evidence: PMID 3436958, 6260205, 8089153

14. ATP:GMP phosphotransferase (MAR04020), EC 2.7.4.8
   ADP + GDP ⇌ ATP + GMP  (cytosol)
   Genes: V3C99_006308
   Evidence: PMID 8663313

15. inosine-5'-phosphate:NADP+ oxidoreductase (aminating) (MAR04419), EC 1.7.1.7
   GMP + H+ + NADPH → IMP + NADP+ + NH3  (cytosol)
   Genes: V3C99_015782
   Evidence: PMID 12009299, 12669231

16. IMP:L-aspartate ligase (GDP-forming) (MAR04042), EC 6.3.4.4
   aspartate + GTP + IMP → adenylosuccinate + GDP + 2 H+ + Pi  (cytosol)
   Genes: V3C99_016005
   Evidence: PMID 1592113

17. N6-(1,2-dicarboxyethyl)AMP AMP-lyase (fumarate-forming) (MAR04412), EC 4.3.2.2
   AMP + fumarate ⇌ adenylosuccinate  (cytosol)
   Genes: V3C99_005682
   Evidence: PMID 1872474

18. inosine 5'-monophosphate phosphohydrolase (MAR04417), EC 3.1.3.5
   H2O + IMP → inosine + Pi  (cytosol)
   Genes: V3C99_005535 or V3C99_017395
   Evidence: PMID 11690631, 7999131

19. Insosine Kinase (MAR08975)
   ATP + inosine → ADP + H+ + IMP  (cytosol)

20. guanosine 5'-monophosphate phosphohydrolase (MAR04449), EC 3.1.3.5
   GMP + H2O → guanosine + Pi  (cytosol)
   Genes: V3C99_005535 or V3C99_017395
   Evidence: PMID 10899995

21. guanosine:phosphate alpha-D-ribosyltransferase (MAR04651), EC 2.4.2.15, 2.4.2.1
   guanosine + Pi ⇌ guanine + ribose-1-phosphate  (cytosol)
   Genes: V3C99_008499
   Evidence: PMID 2301, 37803

22. GMP:diphosphate 5-phospho-alpha-D-ribosyltransferase (MAR04452), EC 2.4.2.8
   guanine + PRPP → GMP + PPi  (cytosol)
   Genes: V3C99_006030
   Evidence: PMID 15178494, 17081813, 7402756

23. Guanine aminohydrolase (MAR04518), EC 3.5.4.3
   guanine + H2O → NH3 + xanthine  (cytosol)
   Genes: V3C99_008033
   Evidence: PMID 10348987, 14342518, 16742482, 4821397, 4822729, 950009

24. xanthine:NAD+ oxidoreductase (MAR04646), EC 1.17.1.4
   H2O + NAD+ + xanthine → H+ + NADH + urate  (cytosol)
   Genes: V3C99_007776
   Evidence: PMID 11246119, 12632927

25. MAR06602, EC 1.11.1.7
   H2O2 + urate ⇌ alloxan + 2 H+ + urea  (cytosol)
   Genes: V3C99_007942 or V3C99_015853
   Evidence: PMID 10600166

26. MAR06605
   H2O + urate radical ⇌ hydroxide + urate  (cytosol)
   Evidence: PMID 8325534

27. MAR06606
   ascorbate + urate radical ⇌ monodehydroascorbate + urate  (cytosol)
   Evidence: PMID 8325534

28. MAR06607
   H2O + urate radical ⇌ hydroxyl radical + urate  (cytosol)

29. urate:oxygen oxidoreductase (MAR06611), EC 1.7.3.3
   H2O + O2 + urate ⇌ 5-hydroxyisourate + H2O2  (cytosol)

30. MAR06610
   5-hydroxyisourate + H2O → allantoin + CO2  (cytosol)
   Evidence: PMID 8248161, 11342423

31. (S)-allantoin amidohydrolase (MAR06609), EC 3.5.2.5
   allantoin + H2O ⇌ allantoate + H+  (cytosol)
   Evidence: PMID 11342423, 8248161

32. MAR03167, EC 2.5.1.18
   urate → H+ + urate radical  (cytosol)
   Evidence: PMID 8325534

33. Xanthine:oxygen oxidoreductase (MAR04649), EC 1.17.3.2
   H2O + O2 + xanthine → H2O2 + urate  (cytosol)
   Genes: V3C99_007776
   Evidence: PMID 16087479, 1643670, 16756494, 18600557, 8343533

34. xanthosine:orthophosphate ribosyltransferase (MAR04663), EC 2.4.2.1
   Pi + xanthosine ⇌ ribose-1-phosphate + xanthine  (cytosol)
   Genes: V3C99_008499
   Evidence: PMID 2301, 37803

35. XMP:pyrophosphate phosphoribosyltransferase (MAR04664), EC 2.4.2.22
   PRPP + xanthine → PPi + xanthosine-5-phosphate  (cytosol)
   Genes: V3C99_006030

36. Xanthosine-5'-phosphate:ammonia ligase (AMP-forming) (MAR04453), EC 6.3.4.1
   ATP + NH3 + xanthosine-5-phosphate → AMP + GMP + H+ + PPi  (cytosol)
   Genes: V3C99_013359
   Evidence: PMID 6260205, 6698284, 7559506, 7706277, 8089153

37. xanthosine 5'-phosphate phosphohydrolase (MAR04705), EC 3.1.3.5
   H2O + xanthosine-5-phosphate → Pi + xanthosine  (cytosol)
   Genes: V3C99_005535 or V3C99_017395
   Evidence: PMID 11690631, 17405878, 6284244, 7999131

38. Deoxyguanosine:orthophosphate ribosyltransferase (MAR04603), EC 2.4.2.1, 2.4.2.4
   2-deoxy-D-ribose-1-phosphate + guanine ⇌ deoxyguanosine + Pi  (cytosol)
   Genes: V3C99_008499
   Evidence: PMID 2301, 37803

39. hypoxanthine:NAD+ oxidoreductase (MAR04519), EC 1.17.1.4
   H2O + hypoxanthine + NAD+ → H+ + NADH + xanthine  (cytosol)
   Genes: V3C99_007776
   Evidence: PMID 2713424, 8248161

40. Hypoxanthine:oxygen oxidoreductase (MAR04520), EC 1.17.3.2
   H2O + hypoxanthine + O2 → H2O2 + xanthine  (cytosol)
   Genes: V3C99_007776
   Evidence: PMID 11993848, 1643670, 3010873, 8343533

41. Deoxyinosine:orthophosphate ribosyltransferase (MAR04709), EC 2.4.2.1, 2.4.2.4
   2-deoxy-D-ribose-1-phosphate + hypoxanthine ⇌ deoxyinosine + Pi  (cytosol)
   Genes: V3C99_008499
   Evidence: PMID 2301, 37803

42. Adenosine Kinase (MAR07754)
   adenosine + GTP → AMP + GDP + H+  (cytosol)
   Evidence: PMID 16816105, 17403938

43. Adenosine Kinase (MAR07803)
   adenosine + dGTP → AMP + dGDP + H+  (cytosol)
   Evidence: PMID 16816105, 17403938

44. dGTP:pyruvate 2-O-phosphotransferase (MAR04573), EC 2.7.1.40
   dGDP + H+ + PEP → dGTP + pyruvate  (cytosol)
   Genes: V3C99_004969 or V3C99_004970 or V3C99_004974
   Evidence: PMID 1009117, 7154942

45. ATP:dGDP phosphotransferase (MAR04570), EC 2.7.4.6
   ADP + dGTP ⇌ ATP + dGDP  (cytosol)
   Genes: V3C99_003714 or V3C99_006384
   Evidence: PMID 11768308, 2546816, 2832402

46. ATP:dGMP phosphotransferase (MAR05353), EC 2.7.4.8
   ADP + dGDP ⇌ ATP + dGMP  (cytosol)
   Genes: V3C99_006308
   Evidence: PMID 164875, 211390, 3024975, 4307347, 5552394

47. 2'-deoxyguanosine 5'-monophosphate phosphohydrolase (MAR04602), EC 3.1.3.5
   dGMP + H2O → deoxyguanosine + Pi  (cytosol)
   Genes: V3C99_005535 or V3C99_017395
   Evidence: PMID 11690631, 17405878, 6284244, 7999131

48. adenosine 5'-monophosphate phosphohydrolase (MAR04081), EC 3.1.3.5
   AMP + H2O → adenosine + Pi  (extracellular)
   Genes: V3C99_005535 or V3C99_017395
   Evidence: PMID 1550832

49. Adenosine aminohydrolase (MAR04482), EC 3.5.4.4
   adenosine + H2O → inosine + NH3  (extracellular)
   Genes: V3C99_009733
   Evidence: PMID 15016824

50. adenosine 5'-monophosphate phosphohydrolase (MAR04082), EC 3.1.3.5
   AMP + H2O → adenosine + Pi  (mitochondria)
   Genes: V3C99_005535 or V3C99_017395
   Evidence: PMID 1550832

51. GTP diphosphate-lyase (cyclizing (MAR04022), EC 4.6.1.1, 4.6.1.2
   GTP → cGMP + PPi  (cytosol)
   Genes: ((V3C99_000895 or V3C99_017612) and V3C99_017982) or V3C99_002110 or V3C99_002756 or V3C99_006084
   Evidence: PMID 11952099

52. Guanosine 3',5'-cyclic phosphate 5'-nucleotidohydrolase (MAR04048), EC 3.1.4.17, 3.1.4.35
   cGMP + H2O → GMP + H+  (cytosol)
   Genes: V3C99_003274 or V3C99_004043 or V3C99_006014 or V3C99_013385
   Evidence: PMID 14604994

53. AMP aminohydrolase (MAR04080), EC 3.5.4.17, 3.5.4.6
   AMP + H2O → IMP + NH3  (cytosol)
   Genes: V3C99_014882
   Evidence: PMID 12482028, 7034783

54. AMP:diphosphate phospho-D-ribosyltransferase (MAR04085), EC 2.4.2.7
   adenine + PRPP → AMP + PPi  (cytosol)
   Genes: V3C99_005082
   Evidence: PMID 6778226, 692402

55. AMP:diphosphate phospho-D-ribosyltransferase (MAR04086), EC 2.4.2.7
   adenine + PRPP → AMP + PPi  (extracellular)
   Genes: V3C99_005082
   Evidence: PMID 6778226, 692402

56. GDP phosphohydrolase (MAR04134), EC 3.6.1.5, 3.6.1.6, 3.6.1.42
   GDP + H2O → GMP + H+ + Pi  (extracellular)
   Genes: V3C99_002598 or V3C99_004584 or V3C99_017760
   Evidence: PMID 8529670

57. guanosine 5'-monophosphate phosphohydrolase (MAR04450), EC 3.1.3.5
   GMP + H2O → guanosine + Pi  (extracellular)
   Genes: V3C99_005535 or V3C99_017395
   Evidence: PMID 10899995

58. ATP:GMP phosphotransferase (MAR04135), EC 2.7.4.8
   ADP + GDP ⇌ ATP + GMP  (mitochondria)
   Genes: V3C99_006308
   Evidence: PMID 8663313

59. ATP:guanosine 5'-phosphotransferase (MAR04451), EC 2.7.1.73
   ADP + GMP + H+ → ATP + guanosine  (mitochondria)

60. GTP diphosphohydrolase (diphosphate-forming) (MAR04168), EC 3.6.1.19, 3.6.1.8
   GTP + H2O → GMP + H+ + PPi  (cytosol)
   Genes: V3C99_002302
   Evidence: PMID 11278832, 4310599

61. GTP:pyruvate 2-O-phosphotransferase (MAR04171), EC 2.7.1.40
   GDP + H+ + PEP → GTP + pyruvate  (cytosol)
   Genes: V3C99_004969 or V3C99_004970 or V3C99_004974
   Evidence: PMID 1009117, 7154942

62. 5-phosphoribosylamine:diphosphate phospho-alpha-D-ribosyltransferase (glutamate-amidating) (MAR04406), EC 2.4.2.14
   glutamine + H2O + PRPP → 5-phosphoribosylamine + glutamate + PPi  (cytosol)
   Genes: V3C99_001939
   Evidence: PMID 447621, 8380692

63. 5-Phospho-D-ribosylamine:glycine ligase (ADP-forming) (MAR04799), EC 6.3.4.13
   5-phosphoribosylamine + ATP + glycine → ADP + GAR + H+ + Pi  (cytosol)
   Genes: V3C99_008702
   Evidence: PMID 8299947

64. 2'-deoxyadenosine 5'-triphosphate:oxydized-thioredoxin 2'-oxidoreductase (MAR04611), EC 1.17.4.1
   ATP + thioredoxin → dATP + H2O + oxidized thioredoxin  (cytosol)
   Genes: (V3C99_000041 and V3C99_001910 and V3C99_014447) or (V3C99_000041 and V3C99_001910)
   Evidence: PMID 6121703, 8074691

65. ATP:dADP phosphotransferase (MAR04044), EC 2.7.4.6
   ADP + dATP ⇌ ATP + dADP  (cytosol)
   Genes: V3C99_003714 or V3C99_006384
   Evidence: PMID 11768308

66. dATP:pyruvate 2-O-phosphotransferase (MAR04421), EC 2.7.1.40
   dADP + H+ + PEP → dATP + pyruvate  (cytosol)
   Genes: V3C99_004969 or V3C99_004970 or V3C99_004974
   Evidence: PMID 1009117, 7154942

67. ATP:dAMP phosphotransferase (MAR04480), EC 2.7.4.11, 2.7.4.3
   ADP + dADP ⇌ ATP + dAMP  (cytosol)
   Genes: V3C99_006326 or V3C99_011767 or V3C99_013637
   Evidence: PMID 11768308

68. 2'-deoxyadenosine 5'-monophosphate phosphohydrolase (MAR04632), EC 3.1.3.5
   dAMP + H2O → deoxyadenosine + Pi  (cytosol)
   Genes: V3C99_005535 or V3C99_017395
   Evidence: PMID 11690631, 17405878, 6284244, 7999131

69. deoxyadenosine aminohydrolase (MAR04694), EC 3.5.4.4
   deoxyadenosine + H2O → deoxyinosine + NH3  (cytosol)
   Genes: V3C99_009733
   Evidence: PMID 12381379, 4625871, 9388

70. Deoxyadenosine:orthophosphate ribosyltransferase (MAR04695), EC 2.4.2.1, 2.4.2.4
   2-deoxy-D-ribose-1-phosphate + adenine ⇌ deoxyadenosine + Pi  (cytosol)
   Genes: V3C99_008499
   Evidence: PMID 2301, 37803

71. 2'-deoxyadenosine 5'-diphosphate:oxidized-thioredoxin 2'-oxidoreductase (MAR04612), EC 1.17.4.1
   ADP + thioredoxin → dADP + H2O + oxidized thioredoxin  (cytosol)
   Genes: (V3C99_000041 and V3C99_001910 and V3C99_014447) or (V3C99_000041 and V3C99_001910)
   Evidence: PMID 6121703, 8074691

72. 2'-deoxyguanosine 5'-triphosphate:oxydized-thioredoxin 2'-oxidoreductase (MAR04614), EC 1.17.4.1
   GTP + thioredoxin → dGTP + H2O + oxidized thioredoxin  (cytosol)
   Genes: (V3C99_000041 and V3C99_001910 and V3C99_014447) or (V3C99_000041 and V3C99_001910)
   Evidence: PMID 6121703, 8074691

73. 2'-deoxyguanosine 5'-diphosphate:oxidized-thioredoxin 2'-oxidoreductase (MAR04615), EC 1.17.4.1
   GDP + thioredoxin → dGDP + H2O + oxidized thioredoxin  (cytosol)
   Genes: (V3C99_000041 and V3C99_001910 and V3C99_014447) or (V3C99_000041 and V3C99_001910)
   Evidence: PMID 6121703, 8074691

74. 2'-deoxyuridine 5'-triphosphate:oxydized-thioredoxin 2'-oxidoreductase (MAR04617), EC 1.17.4.1
   CTP + thioredoxin → dCTP + H2O + oxidized thioredoxin  (cytosol)
   Genes: (V3C99_000041 and V3C99_001910 and V3C99_014447) or (V3C99_000041 and V3C99_001910)
   Evidence: PMID 6121703, 8074691

75. 2'-deoxyuridine 5'-triphosphate:oxydized-thioredoxin 2'-oxidoreductase (MAR04618), EC 1.17.4.1
   thioredoxin + UTP → dUTP + H2O + oxidized thioredoxin  (cytosol)
   Genes: (V3C99_000041 and V3C99_001910 and V3C99_014447) or (V3C99_000041 and V3C99_001910)
   Evidence: PMID 6121703, 8074691

76. 2'-deoxycytidine diphosphate:oxidized-thioredoxin 2'-oxidoreductase (MAR04619), EC 1.17.4.1
   CDP + thioredoxin → dCDP + H2O + oxidized thioredoxin  (cytosol)
   Genes: (V3C99_000041 and V3C99_001910 and V3C99_014447) or (V3C99_000041 and V3C99_001910)
   Evidence: PMID 6121703, 8074691

77. 2'-deoxyuridine 5'-diphosphate:oxidized-thioredoxin 2'-oxidoreductase (MAR04621), EC 1.17.4.1
   thioredoxin + UDP → dUDP + H2O + oxidized thioredoxin  (cytosol)
   Genes: (V3C99_000041 and V3C99_001910 and V3C99_014447) or (V3C99_000041 and V3C99_001910)
   Evidence: PMID 6121703, 8074691

78. 1-(5-phospho-D-ribosyl)-5-amino-4-imidazolecarboxylate carboxy-lyase (MAR04804), EC 4.1.1.21
   5-phosphoribosyl-4-carboxy-5-aminoimidazole + H+ ⇌ AIR + CO2  (cytosol)
   Genes: V3C99_011381
   Evidence: PMID 4772278

79. 5'-Phosphoribosylformylglycinamide:L-glutamine amido-ligase (ADP-forming) (MAR04808), EC 6.3.5.3
   ATP + glutamine + H2O + N-formyl-GAR → 5-phosphoribosylformylglycinamidine + ADP + glutamate + H+ + Pi  (cytosol)
   Genes: V3C99_000006
   Evidence: PMID 6722784

80. 2-(Formamido)-N1-(5-phosphoribosyl)acetamidine cyclo-ligase (ADP-forming) (MAR04802), EC 6.3.3.1
   5-phosphoribosylformylglycinamidine + ATP → ADP + AIR + 2 H+ + Pi  (cytosol)
   Genes: V3C99_008702
   Evidence: PMID 4084560

81. 1-(5-Phosphoribosyl)-5-amino-4-carboxyimidazole:L-aspartate ligase (ADP-forming) (MAR04810), EC 6.3.2.6
   5-phosphoribosyl-4-carboxy-5-aminoimidazole + aspartate + ATP → ADP + H+ + Pi + SAICAR  (cytosol)
   Genes: V3C99_011381
   Evidence: PMID 17224163

82. 1-(5'-Phosphoribosyl)-5-amino-4-(N-succinocarboxamide)-imidazole AMP-lyase (MAR04812), EC 4.3.2.2
   AICAR + fumarate ⇌ SAICAR  (cytosol)
   Genes: V3C99_005682
   Evidence: PMID 1872474

83. 10-Formyltetrahydrofolate:5'-phosphoribosyl-5-amino-4-imidazolecarboxamide formyltransferase (MAR04814), EC 2.1.2.3
   10-formyl-THF + AICAR ⇌ FAICAR + THF  (cytosol)
   Genes: V3C99_008957
   Evidence: PMID 11381136

84. GTP:uridine 5'-phosphotransferase (MAR05301), EC 2.7.1.48
   GTP + uridine → GDP + H+ + UMP  (cytosol)
   Genes: V3C99_009409 or V3C99_015901 or V3C99_015902

85. MAR06603, EC 1.11.1.7
   H2O2 + urate ⇌ alloxan + 2 H+ + urea  (extracellular)
   Genes: V3C99_007942 or V3C99_015853
   Evidence: PMID 10600166

86. ADP-ribose ribophosphohydrolase (MAR07144), EC 3.6.1.13, 3.6.1.53
   ADP-ribose + H2O → AMP + 2 H+ + ribose-5-phosphate  (cytosol)
   Genes: V3C99_017371

87. Hypoxanthine:oxygen oxidoreductase (MAR08755), EC 1.17.3.2
   FAD + H2O + hypoxanthine → FADH2 + xanthine  (peroxisome)
   Genes: V3C99_007776

88. xanthine:NAD+ oxidoreductase (MAR04648), EC 1.17.1.4
   H2O + NAD+ + xanthine → H+ + NADH + urate  (peroxisome)
   Genes: V3C99_007776
   Evidence: PMID 11246119, 12632927

89. Xanthine:oxygen oxidoreductase (MAR04650), EC 1.17.3.2
   FAD + H2O + xanthine → FADH2 + urate  (peroxisome)
   Genes: V3C99_007776
   Evidence: PMID 16087479, 1643670, 16756494, 18600557, 8343533

90. Adenine aminohydrolase (MAR09797)
   adenine + H2O → hypoxanthine + NH3  (cytosol)

91. ATP:GDP phosphotransferase (MAR04016), EC 2.7.4.6
   ADP + GTP ⇌ ATP + GDP  (cytosol)
   Genes: V3C99_003714 or V3C99_006384
   Evidence: PMID 11768308

92. ATP:GDP phosphotransferase (MAR04018), EC 2.7.4.6
   ADP + GTP ⇌ ATP + GDP  (mitochondria)
   Genes: V3C99_003714 or V3C99_006384
   Evidence: PMID 11768308

93. ATP:IDP phosphotransferase (MAR04291), EC 2.7.4.6
   ADP + ITP ⇌ ATP + IDP  (cytosol)
   Genes: V3C99_003714 or V3C99_006384
   Evidence: PMID 11768308

94. ATP:dADP phosphotransferase (MAR04420), EC 2.7.4.6
   ADP + dATP → ATP + dADP  (mitochondria)
   Genes: V3C99_003714 or V3C99_006384
   Evidence: PMID 11768308

95. ATP:dGDP phosphotransferase (MAR04572), EC 2.7.4.6
   ADP + dGTP → ATP + dGDP  (mitochondria)
   Genes: V3C99_003714 or V3C99_006384
   Evidence: PMID 11768308, 2546816, 2832402

96. 3'-Nucleotidase (AMP), Lysosomal (MAR00046), EC 3.1.3.2
   H2O + 3-Adenosine Monophosphate → adenosine + Pi  (lysosome)
   Genes: V3C99_006985